Organism: Aspergillus coremiiformis. Proteins placed by automatic annotation (unreviewed entries).

Sub-pathway: thiamine diphosphate from thiamine
Step 1 of 1: thiamine diphosphokinase (EC 2.7.6.2). Genes: BDV28DRAFT_5860 (A0A5N6Z800)
  thiamine + ATP = thiamine diphosphate + AMP + H(+) [RHEA:11576]

Sub-pathway: thiamine phosphate from 4-amino-2-methyl-5-diphosphomethylpyrimidine and 4-methyl-5-(2-phosphoethyl)-thiazole
Step 1 of 1: thiamine phosphate synthase (EC 2.5.1.3); hydroxyethylthiazole kinase (EC 2.7.1.50). Genes: BDV28DRAFT_5158 (A0A5N6Z3I5)
  4-methyl-5-(2-phosphooxyethyl)-thiazole + 4-amino-2-methyl-5-(diphosphooxymethyl)pyrimidine + H(+) = thiamine phosphate + diphosphate [RHEA:22328]
  2-[(2R,5Z)-2-carboxy-4-methylthiazol-5(2H)-ylidene]ethyl phosphate + 4-amino-2-methyl-5-(diphosphooxymethyl)pyrimidine + 2 H(+) = thiamine phosphate + CO2 + diphosphate [RHEA:47844]
  2-(2-carboxy-4-methylthiazol-5-yl)ethyl phosphate + 4-amino-2-methyl-5-(diphosphooxymethyl)pyrimidine + 2 H(+) = thiamine phosphate + CO2 + diphosphate [RHEA:47848]
  5-(2-hydroxyethyl)-4-methylthiazole + ATP = 4-methyl-5-(2-phosphooxyethyl)-thiazole + ADP + H(+) [RHEA:24212]

Not placed at a step:
Member. Genes: BDV28DRAFT_142763 (A0A5N6YYK6)
  N(6)-(pyridoxal phosphate)-L-lysyl-[4-amino-5-hydroxymethyl-2-methylpyrimidine phosphate synthase] + L-histidyl-[4-amino-5-hydroxymethyl-2-methylpyrimidine phosphate synthase] + 2 Fe(3+) + 4 H2O = L-lysyl-[4-amino-5-hydroxymethyl-2-methylpyrimidine phosphate synthase] + (2S)-2-amino-5-hydroxy-4-oxopentanoyl-[4-amino-5-hydroxymethyl-2-methylpyrimidine phosphate synthase] + 4-amino-2-methyl-5-(phosphooxymethyl)pyrimidine + 3-oxopropanoate + 2 Fe(2+) + 2 H(+) [RHEA:65756]

Pathway: thiamine diphosphate biosynthesis (cofactor biosynthesis) in Aspergillus coremiiformis.
